Tricarboxylic acid cycle in Campylobacter novaezeelandiae

Class: Carbohydrate metabolism. Proteins placed by automatic annotation (unreviewed entries).

Sub-pathway: (S)-malate from fumarate
Step 1 of 1: fumarate hydratase (EC 4.2.1.2). Genes: fumC (DU473_07405, A0A4Q9JSQ5)
  (S)-malate = fumarate + H2O [RHEA:12460]

Sub-pathway: oxaloacetate from (S)-malate (quinone route)
Step 1 of 1: malate dehydrogenase (quinone) (EC 1.1.5.4). Genes: DU473_05215 (A0A4V2JQH7)
  (S)-malate + a quinone = a quinol + oxaloacetate [RHEA:46012]
